Pathway: Pyrimidine metabolism - Corynebacterium aquatimens
KEGG pathway caqm00240
Organism: Corynebacterium aquatimens (Prokaryotes > Bacteria > Actinomycetota > Corynebacterium)
The steps and any description are KEGG's general ones. This genome's genes are matched to them by orthology.
Class: Metabolism > Nucleotide metabolism

[Pyrimidine deoxyribonucleotide biosynthesis, UDP => dTTP (module M00938, complete in this genome)]
(1) UDP => dUDP. dUDP + Thioredoxin disulfide + H2O <=> Thioredoxin + UDP (R02018, EC 1.17.4.1). Catalysed by ribonucleoside-diphosphate reductase alpha chain: nrdE2 (CAQUA_02450); ribonucleoside-diphosphate reductase beta chain: nrdF2 (CAQUA_02455).
(2) dUDP <=> dUTP. ATP + dUDP <=> ADP + dUTP (R02331, EC 2.7.4.6). Catalysed by nucleoside-diphosphate kinase: ndk (CAQUA_02995).
(3) dUTP => dUMP. dUTP + H2O <=> dUMP + Diphosphate (R02100, EC 3.6.1.23). Catalysed by dUTP diphosphatase: dut (CAQUA_04975).
(4) dUMP => dTMP. dUMP + 5,10-Methylenetetrahydrofolate <=> Dihydrofolate + dTMP (R02101, EC 2.1.1.45). Catalysed by thymidylate synthase: thyA (CAQUA_08375). Alternatively: 5,10-Methylenetetrahydrofolate + dUMP + NADPH + H+ <=> Tetrahydrofolate + dTMP + NADP+ (R06613, EC 2.1.1.148). Catalysed by thymidylate synthase (FAD): thyX (CAQUA_04615).
(5) dTMP => dTDP. ATP + dTMP <=> ADP + dTDP (R02094, EC 2.7.4.9). Catalysed by dTMP kinase: tmk (CAQUA_09135).
(6) dTDP <=> dTTP. ATP + dTDP <=> ADP + dTTP (R02093, EC 2.7.4.6). Catalysed by nucleoside-diphosphate kinase: ndk.

[Deoxyribonucleotide biosynthesis, ADP/GDP/CDP/UDP => dATP/dGTP/dCTP/dUTP (module M00053, complete in this genome)]
(1) ADP => dADP. dADP + Thioredoxin disulfide + H2O <=> Thioredoxin + ADP (R02017, EC 1.17.4.1). Catalysed by ribonucleoside-diphosphate reductase alpha chain: nrdE2; ribonucleoside-diphosphate reductase beta chain: nrdF2.
(2) dADP => dATP. ATP + dADP <=> ADP + dATP (R01137, EC 2.7.4.6). Catalysed by nucleoside-diphosphate kinase: ndk.
(3) New starting compound: GDP => dGDP. dGDP + Thioredoxin disulfide + H2O <=> GDP + Thioredoxin (R02019, EC 1.17.4.1). Catalysed by ribonucleoside-diphosphate reductase alpha chain: nrdE2; ribonucleoside-diphosphate reductase beta chain: nrdF2.
(4) dGDP => dGTP. ATP + dGDP <=> ADP + dGTP (R01857, EC 2.7.4.6). Catalysed by nucleoside-diphosphate kinase: ndk.
(5) New starting compound: CDP => dCDP. dCDP + Thioredoxin disulfide + H2O <=> Thioredoxin + CDP (R02024, EC 1.17.4.1). Catalysed by ribonucleoside-diphosphate reductase alpha chain: nrdE2; ribonucleoside-diphosphate reductase beta chain: nrdF2.
(6) dCDP <=> dCTP. ATP + dCDP <=> ADP + dCTP (R02326, EC 2.7.4.6). Catalysed by nucleoside-diphosphate kinase: ndk.
(7) New starting compound: UDP => dUDP. Reaction R02018 (nrdE2, nrdF2), as in step 1 of module M00938.
(8) dUDP <=> dUTP. Reaction R02331 (ndk), as in step 2 of module M00938.

[De novo pyrimidine biosynthesis, glutamine (+ PRPP) => UMP (module M00051, partly present)]
(1) L-Glutamine => Carbamoyl phosphate. 2 ATP + L-Glutamine + HCO3- + H2O <=> 2 ADP + Orthophosphate + L-Glutamate + Carbamoyl phosphate (R00575, EC 6.3.5.5). Catalysed by carbamoyl-phosphate synthase large subunit: carB (CAQUA_05340); carbamoyl-phosphate synthase small subunit: carA (CAQUA_05335).
(2) Carbamoyl phosphate => N-Carbamoyl-L-aspartate. Carbamoyl phosphate + L-Aspartate <=> Orthophosphate + N-Carbamoyl-L-aspartate (R01397, EC 2.1.3.2). Catalysed by aspartate carbamoyltransferase catalytic subunit: pyrB (CAQUA_05325).
(3) N-Carbamoyl-L-aspartate <=> (S)-Dihydroorotate. (S)-Dihydroorotate + H2O <=> N-Carbamoyl-L-aspartate (R01993, EC 3.5.2.3). Catalysed by dihydroorotase: pyrC (CAQUA_05330).
(4) (S)-Dihydroorotate <=> Orotate. (S)-Dihydroorotate + Quinone <=> Orotate + Hydroquinone (R01868, EC 1.3.5.2). Catalysed by dihydroorotate dehydrogenase: pyrD (CAQUA_05695).
(5) Orotate + 5-Phospho-alpha-D-ribose 1-diphosphate <=> Orotidine 5'-phosphate. Orotidine 5'-phosphate + Diphosphate <=> Orotate + 5-Phospho-alpha-D-ribose 1-diphosphate (R01870, EC 2.4.2.10). Catalysed by orotate phosphoribosyltransferase: pyrE (CAQUA_10120).
(6) Orotidine 5'-phosphate => UMP. Orotidine 5'-phosphate <=> UMP + CO2 (R00965, EC 4.1.1.23). Catalysed by orotidine-5'-phosphate decarboxylase: CAQUA_05345.

[Pyrimidine ribonucleotide biosynthesis, UMP => UDP/UTP,CDP/CTP (module M00052, partly present)]
(1) UMP <=> UDP. ATP + UMP <=> ADP + UDP (R00158, EC 2.7.4.22). Catalysed by uridylate kinase: pyrH (CAQUA_04380).
(2) UDP <=> UTP. ATP + UDP <=> ADP + UTP (R00156, EC 2.7.4.6). Catalysed by nucleoside-diphosphate kinase: ndk.
(3) UTP => CTP. Reaction R00571 or R00573. No gene is listed for this step.
(4) CTP <=> CDP. ATP + CDP <=> ADP + CTP (R00570, EC 2.7.4.6). Catalysed by nucleoside-diphosphate kinase: ndk.

[Further reactions]
  Uracil => UMP. UMP + Diphosphate <=> Uracil + 5-Phospho-alpha-D-ribose 1-diphosphate (R00966, EC 2.4.2.9). Catalysed by pyrimidine operon attenuation protein / uracil phosphoribosyltransferase: pyrR (CAQUA_05320).
  dUMP => dUDP. ATP + dUMP <=> ADP + dUDP (R02098, EC 2.7.4.9). Catalysed by dTMP kinase: tmk.
  dTTP => dTMP. dTTP + H2O <=> dTMP + Diphosphate (R11323, EC 3.6.1.-). Catalysed by nucleoside triphosphate pyrophosphatase: maf (CAQUA_09285).
  UTP => UMP. UTP + H2O <=> UMP + Diphosphate (R00662, EC 3.6.1.-). Catalysed by nucleoside triphosphate pyrophosphatase: maf.
  CTP => CMP. CTP + H2O <=> CMP + Diphosphate (R00515, EC 3.6.1.-). Catalysed by nucleoside triphosphate pyrophosphatase: maf.
  CMP <=> CDP. ATP + CMP <=> ADP + CDP (R00512, EC 2.7.4.25). Catalysed by CMP/dCMP kinase: cmk (CAQUA_06000).
  dCMP <=> dCDP. ATP + dCMP <=> ADP + dCDP (R01665, EC 2.7.4.25). Catalysed by CMP/dCMP kinase: cmk.
  2'-Deoxy-5-hydroxymethylcytidine-5'-diphosphate => 2'-Deoxy-5-hydroxymethylcytidine-5'-triphosphate. 2'-Deoxy-5-hydroxymethylcytidine-5'-diphosphate + ATP <=> 2'-Deoxy-5-hydroxymethylcytidine-5'-triphosphate + ADP (R00139, EC 2.7.4.6). Catalysed by nucleoside-diphosphate kinase: ndk.
  dCTP => dUTP. dCTP + H2O <=> dUTP + Ammonia (R02325, EC 3.5.4.13). Catalysed by dCTP deaminase: dcd (CAQUA_10545).

[Compounds on the reference map, across all species]
UDP; DNA; RNA; CMP; CTP; L-Glutamine; UTP; Urea; beta-Alanine; UMP; Uracil; CDP; 5-Phospho-alpha-D-ribose 1-diphosphate; Carbamoyl phosphate; Thymine; Thymidine; 3-Oxopropanoate; dCMP; Orotate; Uridine; (S)-Dihydroorotate; dTDP; dTMP; dUMP; Cytosine; Malonate; 5,6-Dihydrouracil; N-Carbamoyl-L-aspartate; dCTP; dTTP; dUTP; Cytidine; Deoxyuridine; 2-Deoxy-D-ribose 1-phosphate; dCDP; Barbiturate; Deoxycytidine; 3',5'-Cyclic CMP; 3-Hydroxypropanoate; Orotidine 5'-phosphate; Pseudouridine 5'-phosphate; (R)-3-Amino-2-methylpropanoate; dUDP; 3'-UMP; Carbamate; Pseudouridine; Methylmalonate; 2',3'-Cyclic CMP; 2',3'-Cyclic UMP; 5-Methylcytosine; 3-Ureidopropionate; 5-Hydroxymethyldeoxycytidylate; 5-Methylbarbiturate; 3'-CMP; P1,P4-Bis(5'-uridyl) tetraphosphate; 2'-Deoxy-5-hydroxymethylcytidine-5'-diphosphate; 2'-Deoxy-5-hydroxymethylcytidine-5'-triphosphate; 3-Oxo-3-ureidopropanoate; (Z)-3-Ureidoacrylate peracid; (Z)-3-Peroxyaminoacrylate; Aminoacrylate; Ureidoacrylate; 3-Oxo-3-ureidoisobutyrate; (R)-5,6-Dihydrothymine; (R)-3-Ureidoisobutyrate; 3',5'-Cyclic UMP

[Modules complete in this genome]
  Deoxyribonucleotide biosynthesis, ADP/GDP/CDP/UDP => dATP/dGTP/dCTP/dUTP (M00053)
  Pyrimidine deoxyribonucleotide biosynthesis, UDP => dTTP (M00938)

[Related pathways]
  Pentose phosphate pathway; Arginine biosynthesis; Alanine, aspartate and glutamate metabolism; Valine, leucine and isoleucine degradation
